16bestgem Fragilariopsis cylindrus: formate assimilation into 5,10-methylenetetrahydrofolate
Organism: Fragilariopsis cylindrus
3 reactions and 8 genes.

reaction | equation | compartment | EC | gene rule | PMID
Formate:tetrahydrofolate ligase (ADP-forming) | a tetrahydrofolate + ATP + formate => an N10-formyltetrahydrofolate + ADP + phosphate | cytosol | - | (FRACYDRAFT_141323 and FRACYDRAFT_160064) or (FRACYDRAFT_187750) | -
Cyclodeaminase/cyclohydrolase | a 5,10-methenyltetrahydrofolate + H2O <=> an N10-formyltetrahydrofolate + H+ | cytosol | - | (FRACYDRAFT_141323 and FRACYDRAFT_160064) or (FRACYDRAFT_140095) or (FRACYDRAFT_267482) or (FRACYDRAFT_187750) or (FRACYDRAFT_232019) | -
5,10-methylenetetrahydrofolate:NADP+ oxidoreductase | a 5,10-methylenetetrahydrofolate + NADP+ <=> a 5,10-methenyltetrahydrofolate + NADPH | cytosol | - | (FRACYDRAFT_141323 and FRACYDRAFT_160064) or (FRACYDRAFT_187750) or (FRACYDRAFT_140095) or (FRACYDRAFT_159628 and FRACYDRAFT_196723) or (FRACYDRAFT_159628) | -